Organism: Mangrovibacillus cuniculi R1DC41, genome GCF_015482585.1 (Bacilli); 6 of 10 orthologous groups of one pathway present.

- AcoB, Pyruvate/2-oxoglutarate/acetoin dehydrogenase complex, dehydrogenase (E1) component, beta subunit (COG0022; EC 1.2.4.1): G8O30_RS04085 (WP_239673716.1, 325 aa), G8O30_RS07445 (WP_239674341.1, 327 aa)
- AceF, Pyruvate/2-oxoglutarate dehydrogenase complex, dihydrolipoamide acyltransferase (E2) component (COG0508; EC 2.3.1.12): G8O30_RS04090 (WP_239673717.1, 436 aa), G8O30_RS06085 (WP_239674087.1, 412 aa), G8O30_RS07440 (WP_239674340.1, 427 aa)
- PorA, Pyruvate:ferredoxin oxidoreductase or related 2-oxoacid:ferredoxin oxidoreductase, alpha subunit (COG0674; EC 1.2.7.1): G8O30_RS05285 (WP_239674497.1, 580 aa)
- PorB, Pyruvate:ferredoxin oxidoreductase or related 2-oxoacid:ferredoxin oxidoreductase, beta subunit (COG1013; EC 1.2.7.1): G8O30_RS05290 (WP_239673940.1, 288 aa)
- PorG, Pyruvate:ferredoxin oxidoreductase or related 2-oxoacid:ferredoxin oxidoreductase, gamma subunit (COG1014; EC 1.2.7.1): G8O30_RS05285 (WP_239674497.1, 580 aa)
- AcoA, TPP-dependent pyruvate or acetoin dehydrogenase subunit alpha (COG1071; EC 1.2.4.1): G8O30_RS04080 (WP_239673715.1, 371 aa), G8O30_RS07450 (WP_239674342.1, 332 aa)
Not found in this genome: PorD (COG1144), PflD (COG1882), AceE (COG2609), PDC1 (COG3961)

Pathway or system: Pyruvate oxidation.
